# Butanoate metabolism - Methylococcus sp. EFPC2
KEGG pathway meef00650
Organism: Methylococcus sp. EFPC2 (Prokaryotes > Bacteria > other Gammaproteobacteria > Methylococcus)
Projected from a reference pathway through KEGG orthologs, so not all of it need apply to this organism.
Only part of this genome's gene assignments is listed here.
Class: Metabolism > Carbohydrate metabolism

Reactions
* Succinate <=> Fumarate. Quinone + Succinate <=> Hydroquinone + Fumarate (R02164, EC 1.3.5.1). Catalysed by succinate dehydrogenase cytochrome b subunit: sdhC (JWZ97_09910); succinate dehydrogenase membrane anchor subunit: sdhD (JWZ97_09905).
* Pyruvate => Acetyl-CoA. 2 Reduced ferredoxin + Acetyl-CoA + CO2 + 2 H+ <=> 2 Oxidized ferredoxin + Pyruvate + CoA (R01196, EC 1.2.7.1). Catalysed by pyruvate-ferredoxin/flavodoxin oxidoreductase: nifJ (JWZ97_00850).
